Clavicorona pyxidata HHB10654 v1 (Clapy1)
=========================================

Carbohydrate-active enzymes of this genome, by CAZy family (JGI protein ids).
Taxonomy ID: 48021
Lineage: cellular organisms; Eukaryota; Opisthokonta; Fungi; Dikarya; Basidiomycota; Agaricomycotina; Agaricomycetes; Agaricomycetes incertae sedis; Russulales; Auriscalpiaceae; Artomyces
PMID: 34861049
Glycoside Hydrolases (GH) in 167 proteins; GlycosylTransferases (GT) in 65 proteins; Polysaccharide Lyases (PL) in 12 proteins; Carbohydrate Esterases (CE) in 26 proteins; Auxiliary Activitys (AA) in 105 proteins; Carbohydrate-Binding Modules (CBM) in 52 proteins

GH1
  1963559
  1825239
  1917084
GH2
  1923937
  1822051
  1822445
  1969078
  1822077
GH3
  1831053
  1820085
  740956
  1817330
  1908024
  1806598
  1809127
  1832936
  1812238
  1802325
GH5
  1798549
  1819841
  1790326
  1841137
  1811169
  1866969
  1819807
  1825965
  1804008
  1889732
  1798302
  1819845
  1825836
GH7+CBM1
  1868503
  1586698
GH9
  1874257
GH12
  229994
  1794087
GH13
  1832835
  1995159
  1811262
GH13+CBM20
  1825563
  1795409
  1916076
GH13+GH133
  1994936
GH13+GT5
  1798313
GH15
  1801249
  1803141
  1914745
  1839592
  346734
  1870323
  1987516
  1807074
  1796236
  346927
  1917621
GH15+CBM20
  1800955
  1830656
  1830658
GH16
  1842887
  1912879
  1915236
  555059
  1915704
  1809240
  1846837
  1787574
  1824758
  1903121
  1858165
  1810319
  1805455
  1792704
  1806243
  1806255
  1888370
  1799260
  1793817
  1871272
GH17
  1803220
  1795293
GH18
  1913557
  1196652
  1824277
  1866698
  1797108
  1913558
GH18+CBM5
  1981118
  1092047
GH18+CBM5+CBM5
  1911629
GH20
  1917766
  1917795
GH23
  1820969
GH25
  1872241
GH27
  1991505
  1877994
  1996132
GH28
  1803953
  1793972
GH30
  990449
GH31
  1807148
  692369
  1806732
  1831780
  805819
GH35
  1828867
GH37
  965435
  1795434
GH38
  1992290
GH43+CBM35
  1909088
GH43+CBM91
  1886119
GH45
  1922032
GH47
  1827599
  1882350
  1868263
  921371
  1904340
GH51
  1868969
GH53
  1809810
GH55
  1915622
  479076
GH63
  1806759
GH71
  1819000
  1805174
  1832325
GH72+CBM43
  1907272
GH74
  851823
GH76
  1798279
GH79
  1908823
  1807956
  1811257
  1822212
GH81+CBM92
  1822495
GH85
  1889956
GH88
  1856409
  1804515
GH92
  1801856
  1809203
  1815670
  1825761
GH95
  1921377
GH115
  1831820
  981253
GH125
  1792433
GH128
  1910727
  1862067
GH131+CBM1
  1916792
GH152
  1974460
  1828356
GH154
  1596361
GH195
  466337
GHnc
  1797668
  1818180
  1819734
  1290923
GT1
  1857037
  1794467
  1800289
  1313455
GT2
  1797026
  1815031
  1817599
  1792887
  1913384
  406078
  513849
  1918969
  1544225
  1849645
  1855862
GT3
  1906387
GT4
  1885904
  1839375
  1867946
  1872310
GT8
  1911162
  1911544
  1914877
  1804413
  1818809
  362892
GT15
  1856134
  1877484
  664097
  1991574
GT20
  1831715
  374632
  1810338
  1918183
GT21
  1875691
GT22
  1908133
  1877023
  1940310
GT24
  1801498
GT31
  1911232
GT32
  1833950
GT33
  1802708
GT35
  1956526
GT39
  1824520
  1809143
  1831412
GT41
  1910282
  1867220
GT48
  1821733
  1828350
GT49
  1915982
GT50
  1991600
GT57
  1818074
  1892293
GT58
  1804363
GT59
  1794385
GT66
  1993970
GT69
  1825588
GT76
  1915042
GT90
  1870300
GTnc
  1833092
  1786125
  1810452
  1819045
PL8
  1875787
  1846852
PL14
  1857941
  1826137
  1824143
  1991733
  1870500
PL35
  1793083
PL38
  1826937
  1887036
  1867286
PL42
  1880942
CE4
  1916688
  1832403
  1794221
  1910496
  732594
  1101117
  1833917
  1827579
CE5+CBM1
  1823264
CE8
  1889464
  1798825
  1938674
  1821073
CE9
  1855648
CE15
  166255
  1837391
  1919872
CE16
  1832370
  1839600
CEnc
  1855253
  1915248
  1810800
  1821796
  1821605
AA1
  1835997
  1918608
  1914846
  1797713
  1838188
  1916101
  1809219
  1801547
  1803571
  1978402
  1872330
  1914850
  1822451
  1921217
  1916753
  374174
  1803531
  1914882
AA2
  1917322
  401345
  1828877
  1824205
  806348
  1917317
  1915124
  1917320
  1905677
AA3
  322434
  1944875
  1796383
  1792497
  1912519
  1835594
  1919675
  1916960
  1820130
  1893744
  1949138
  1839118
  1813117
  1867434
  1819558
  1916582
  1921606
  1820393
  1795817
  1802499
  1810651
  1918062
  1275145
  1854357
  1918063
  1910841
  758068
  1869371
  1877976
  1378552
  1928598
  1857490
  1806222
  1886717
  1919779
  1872434
  1796419
  1912666
  1912859
  1978394
  1919676
  1320233
  1802270
  1275442
  1915072
  1849576
  1796944
  1839103
  1824388
  831922
AA5
  1919938
  1881638
  1849965
  1919123
  1864946
AA6
  1475215
  1822150
  1823495
  1805506
AA8+AA3
  1873027
  1921368
AA9
  1832549
  1831790
  1872156
  1912224
  405449
  999266
  1596550
AA9+CBM1
  1796198
  412292
  1130476
  1921249
AA14
  1829290
  1918716
  1823450
  1801323
CBM1
  1804913
  1912728
  1920273
CBM1+CE15
  1801462
CBM1+CE16
  1807045
CBM1+GH10
  1826485
  1795220
  1959963
CBM1+GH3
  1867659
CBM1+GH45
  1832601
  1921291
CBM1+GH5
  1875656
  1975308
  1294112
CBM1+GH6
  1869332
CBM12
  1911842
CBM13
  130801
  1821639
CBM18+GH16
  1820058
CBM21
  1597059
  1820308
  690535
CBM48
  101960
CBM48+GH13
  1817505
CBM50
  1912831
  1406935
CBM50+CBM50
  1993568
  1835480
  1814505
CBMnc
  1992187
  1909283